RNA processing > organelle machinery > pre-RNA splicing > mitochondrial RNA splicing > type-I splicing factor (nMAT1/2)
Zea mays, MapMan bin assignment (MapMan store resource 537)

Identifier: 16.6.1.2.2
Parent bin: RNA processing > organelle machinery > pre-RNA splicing > mitochondrial RNA splicing

Genes assigned to this bin (2):
- LOC103631821 (Intron maturase type II family protein)
- LOC109942742 (nuclear intron maturase 2, mitochondrial)
